Organism: Botrytis galanthina. Proteins placed by automatic annotation (unreviewed entries).

Member: nitrite reductase [NAD(P)H] (EC 1.7.1.4); nitrite reductase (NADH) (EC 1.7.1.15). Genes: BGAL_0006g00060 (A0A4S8RP49)
  NH4(+) + 3 NAD(+) + 2 H2O = nitrite + 3 NADH + 5 H(+) [RHEA:24628]
  NH4(+) + 3 NADP(+) + 2 H2O = nitrite + 3 NADPH + 5 H(+) [RHEA:24632]

Pathway: nitrate reduction (assimilation) (nitrogen metabolism) in Botrytis galanthina.
